Ubiquinone biosynthesis in Gluconacetobacter tumulisoli

Class: Cofactor biosynthesis. Proteins placed by automatic annotation (unreviewed entries).

Member: 4-hydroxybenzoate polyprenyltransferase (EC 2.5.1.39). Genes: ubiA (HLH28_01880, A0A7W4K523)
  all-trans-octaprenyl diphosphate + 4-hydroxybenzoate = 4-hydroxy-3-(all-trans-octaprenyl)benzoate + diphosphate [RHEA:27782]
Member: 2-methoxy-6-polyprenyl-1,4-benzoquinol methylase (EC 2.1.1.201); demethylmenaquinone methyltransferase (EC 2.1.1.163). Genes: ubiE (HLH28_12690, A0A7W4PLZ2)
  a 2-methoxy-6-(all-trans-polyprenyl)benzene-1,4-diol + S-adenosyl-L-methionine = a 5-methoxy-2-methyl-3-(all-trans-polyprenyl)benzene-1,4-diol + S-adenosyl-L-homocysteine + H(+) [RHEA:28286]
  a 2-demethylmenaquinol + S-adenosyl-L-methionine = a menaquinol + S-adenosyl-L-homocysteine + H(+) [RHEA:42640]
Member: 3-demethylubiquinol 3-O-methyltransferase (EC 2.1.1.64); 2-polyprenyl-6-hydroxyphenol methylase (EC 2.1.1.222). Genes: ubiG (HLH28_08990, A0A7W4K7G5)
  a 3-demethylubiquinol + S-adenosyl-L-methionine = a ubiquinol + S-adenosyl-L-homocysteine + H(+) [RHEA:44380]
  a 3-(all-trans-polyprenyl)benzene-1,2-diol + S-adenosyl-L-methionine = a 2-methoxy-6-(all-trans-polyprenyl)phenol + S-adenosyl-L-homocysteine + H(+) [RHEA:31411]
Other members. Genes: HLH28_07475 (A0A7W4K709), ubiM (HLH28_16585, A0A7W4PMM7)
